Butanoate metabolism in Clostridium baratii str Sullivan
Subsystem of AGORA2 Clostridium baratii str Sullivan, a genome-scale metabolic model of Clostridium baratii str Sullivan, version 2.01. It holds 7 reactions and 3 genes.

reaction | equation | compartment | EC | gene rule | PMID
acyl-CoA dehydrogenase (butanoyl-CoA) | crotonoyl-CoA(4-) + H+ + NADH => Butanoyl-CoA + NAD+ | cytosol | - | U729_RS07185 | -
Butyryl-CoA:acetate CoA-transferase | Acetate + Butanoyl-CoA => Acetyl-CoA + Butyrate | cytosol | 2.8.3.8 | - | -
Butyrate kinase, reversible | ATP + Butyrate <=> ADP + Butanoyl phosphate | cytosol | 2.7.2.7 | U729_RS06915 | -
Conversion of crotonoyl-CoA to butyryl-CoA by Bcd-Etf complex | crotonoyl-CoA(4-) + Oxidized ferredoxin + 2 H+ + 2 NADH <=> Butanoyl-CoA + Reduced ferredoxin + 2 NAD+ | cytosol | - | - | -
Ferredoxin:NAD oxidoreductase, generating a proton motive force | Reduced ferredoxin [cytosol] + NAD+ [cytosol] <=> Oxidized ferredoxin [cytosol] + H+ [extracellular space] + NADH [cytosol] | several | 1.18.1.3 | - | -
acetoacetyl-CoA reductase reversible | Acetoacetyl-CoA + H+ + NADPH => (S)-3-hydroxybutanoyl-CoA(4-) + NADP+ | cytosol | - | U729_RS07200 | -
(S)-3-Hydroxybutanoyl-coa[c] 3-epimerase | (S)-3-hydroxybutanoyl-CoA(4-) <=> (R)-3-hydroxybutanoyl-CoA(4-) | cytosol | 5.1.2.3 | - | -